# Lipid metabolism > fatty acid biosynthesis > acetyl-CoA generation > plastidial pyruvate dehydrogenase complex > E1 pyruvate dehydrogenase subcomplex > subunit alpha

Organism: Chenopodium quinoa
Source: MapMan bin assignment (PLAZA 5.0)

Genes assigned to this bin (3):
- AUR62016854
- LOC110697506 (pyruvate dehydrogenase E1 component subunit alpha-3, chloroplastic-like)
- LOC110735092 (pyruvate dehydrogenase E1 component subunit alpha-3, chloroplastic-like)

Identifier: 5.1.2.2.1.1
Parent bin: Lipid metabolism > fatty acid biosynthesis > acetyl-CoA generation > plastidial pyruvate dehydrogenase complex > E1 pyruvate dehydrogenase subcomplex
